# desipramine pharmacodynamics pathway

Organism: Ictidomys tridecemlineatus
Source: Rat Genome Database Pathway Ontology annotations
Evidence codes: ISO sequence orthology

The pathway of desipramine-target interaction and of the biochemical or physiological responses to drug. The drug is used in the treatment of major depression and its effect results from inhibition of norepinephrine and to a lesser extent serotonin neurotransmitter reuptake. Genetic variations can cause differences in the response of the organism to the drug.

Genes annotated directly: ISO from SMPDB (31):
- Atp1a3 (ATPase Na+/K+ transporting subunit alpha 3)
- Cacna2d2 (calcium voltage-gated channel auxiliary subunit alpha2delta 2)
- Kcnip2 (potassium voltage-gated channel interacting protein 2)
- Atp1b1 (ATPase Na+/K+ transporting subunit beta 1)
- Adra1a (adrenoceptor alpha 1A)
- Pomc (proopiomelanocortin)
- LOC101966570 (sodium/potassium-transporting ATPase subunit alpha-2)
- Slc6a3 (solute carrier family 6 member 3)
- Chrna4 (cholinergic receptor nicotinic alpha 4 subunit)
- Scn10a (sodium voltage-gated channel alpha subunit 10)
- Cacna1a (calcium voltage-gated channel subunit alpha1 A)
- Scn1b (sodium voltage-gated channel beta subunit 1)
- Slc6a2 (solute carrier family 6 member 2)
- Kcnd2 (potassium voltage-gated channel subfamily D member 2)
- Fxyd2 (FXYD domain containing ion transport regulator 2)
- Cacnb1 (calcium voltage-gated channel auxiliary subunit beta 1)
- Atp1b4 (ATPase Na+/K+ transporting family member beta 4)
- Oprm1 (opioid receptor mu 1)
- LOC101966280 (sodium/potassium-transporting ATPase subunit alpha-4)
- Atp1b3 (ATPase Na+/K+ transporting subunit beta 3)
- Grin3a (glutamate ionotropic receptor NMDA type subunit 3A)
- Pcsk2 (proprotein convertase subtilisin/kexin type 2)
- LOC101961588 (cytochrome P450 2D17)
- Slc6a4 (solute carrier family 6 member 4)
- Atp1b2 (ATPase Na+/K+ transporting subunit beta 2)
- Drd1 (dopamine receptor D1)
- Atp1a1 (ATPase Na+/K+ transporting subunit alpha 1)
- Htr1a (5-hydroxytryptamine receptor 1A)
- Grin1 (glutamate ionotropic receptor NMDA type subunit 1)
- Grin2a (glutamate ionotropic receptor NMDA type subunit 2A)
- Chrnb2 (cholinergic receptor nicotinic beta 2 subunit)

Identifier: PW:0002090
Parent terms: is a desipramine drug pathway
